Glycine, serine and threonine metabolism in unclassified Succinivibrionaceae (metagenomic species pangenome msp_1463)
Subsystem of Gut microbiome atlas model msp_1463, a genome-scale metabolic model of unclassified Succinivibrionaceae (metagenomic species pangenome msp_1463). It holds 18 reactions.
The model file names no subsystems; reactions are grouped by the subsystem or pathway that their identifiers have in BiGG, VMH, KEGG or MetaCyc, so a group may be only a fragment of its pathway.

1. ATP:L-aspartate 4-phosphotransferase, EC 2.7.2.4
   ATP + L-Aspartate + H+ ⇌ ADP + 4-Phospho-L-aspartate  (cytosol)

2. L-Aspartate-4-semialdehyde:NADP+ oxidoreductase (phosphorylating), EC 1.2.1.11
   NADP + Phosphate + L-Aspartate4-semialdehyde ⇌ NADPH + 4-Phospho-L-aspartate  (cytosol)

3. L-O-Phosphoserine phosphohydrolase, EC 3.1.3.3
   H2O + phosphoserine → Phosphate + L-Serine + H+  (cytosol)

4. L-serine ammonia-lyase, EC 4.2.1.13, 4.3.1.15, 4.3.1.17, 4.3.1.19
   L-Serine → NH3 + Pyruvate  (cytosol)

5. 5,10-Methylenetetrahydrofolate:glycine hydroxymethyltransferase, EC 2.1.2.1
   H2O + Glycine + 5-10-Methylenetetrahydrofolate ⇌ L-Serine + Tetrahydrofolate  (cytosol)

6. L-Serine hydro-lyase (adding indoleglycerol-phosphate), EC 4.2.1.20
   L-Serine + Indoleglycerol phosphate → H2O + L-Tryptophan + Glyceraldehyde3-phosphate  (cytosol)

7. CDPdiacylglycerol:L-serine 3-O-phosphatidyltransferase, EC 2.7.8.8
   L-Serine + CDP-diacylglycerol → CMP + H+ + ps_BS  (cytosol)

8. D-Glycerate:NADP+ 2-oxidoreductase, EC 1.1.1.26, 1.1.1.29, 1.1.1.81
   NADH + H+ + Hydroxypyruvate → NAD + Glycerate  (cytosol)

9. D-Glycerate:NADP+ 2-oxidoreductase, EC 1.1.1.79, 1.1.1.81
   NADPH + H+ + Hydroxypyruvate → NADP + Glycerate  (cytosol)

10. L-Homoserine:NAD+ oxidoreductase, EC 1.1.1.3
   NADH + H+ + L-Aspartate4-semialdehyde → NAD + L-Homoserine  (cytosol)

11. ATP:L-homoserine O-phosphotransferase, EC 2.7.1.39
   ATP + L-Homoserine → ADP + O-Phospho-L-homoserine  (cytosol)

12. O-Phospho-L-homoserine phospho-lyase (adding water), EC 4.2.3.1, 4.2.99.2
   H2O + O-Phospho-L-homoserine → Phosphate + H+ + L-Threonine  (cytosol)

13. L-threonine ammonia-lyase, EC 4.3.1.19
   L-Threonine → NH3 + 2-Oxobutyrate  (cytosol)

14. L-Homoserine:NADP+ oxidoreductase, EC 1.1.1.3
   NADPH + H+ + L-Aspartate4-semialdehyde → NADP + L-Homoserine  (cytosol)

15. 3-Phosphoserine:2-oxoglutarate aminotransferase, EC 2.6.1.52
   2-Oxoglutarate + phosphoserine ⇌ L-Glutamate + 3-Phosphonooxypyruvate  (cytosol)

16. 3-Phospho-D-glycerate:NAD+ 2-oxidoreductase, EC 1.1.1.95
   NADH + H+ + 3-Phosphonooxypyruvate → NAD + 3-Phosphoglycerate  (cytosol)

17. dihydrolipoylprotein:NAD+ oxidoreductase, EC 1.8.1.4
   NAD + Dihydrolipolprotein ⇌ NADH + H+ + Lipoylprotein  (cytosol)

18. L-2,4-diaminobutanoate carboxy-lyase, EC 4.1.1.86
   H+ + L-2,4-Diaminobutyrate → CO2 + 1,3-Propanediamine  (cytosol)